Sulfur metabolism in Prevotella veroralis F0319
Subsystem of AGORA2 Prevotella veroralis F0319, a genome-scale metabolic model of Prevotella veroralis F0319, version 2.01. It holds 5 reactions and 9 genes.
Reactions are grouped by the subsystem they have in other AGORA2 strains.

1. thiol-containing-reductant:hydroperoxide oxidoreductase (H2O2OR)
   2 Aryl thiol + Hydroperoxide <=> H2O + alcohol + Oxidized thiol-containing reductant (R-S-S-R)  (cytoplasm)
   Genes: WP_004382815.1 or WP_018910995.1

2. 2-mercaptoethanesulfonate,acetoacetate:NADP+ oxidoreductase (MESAAOR)
   Acetoacetate + Coenzyme M + NADP+ <=> CO2 + NADPH + 2-(2-Oxopropylthio)ethanesulfonate  (cytoplasm)
   Genes: WP_039850865.1

3. S-Methyl-3-phospho-1-thio-D-glycerate phosphohydrolase (MPTGPH)
   H2O + S-Methyl-3-phospho-1-thio-D-glycerate <=> H+ + S-Methyl-1-thio-D-glycerate + phosphate  (cytoplasm)
   Genes: HMPREF0973_RS01650 or WP_039851525.1 or HMPREF0973_RS10225 or HMPREF0973_RS08080

4. Thioredoxin reductase (EC 1.8.1.9) (TRDRr)
   H+ + NADPH + Oxidized thioredoxin <=> NADP+ + Reduced thioredoxin  (cytoplasm)
   Genes: HMPREF0973_RS00695

5. Thiosulfate thiol sulfurtransferase (TSULST)
   2 Reduced glutathione + thiosulfate(2-) <=> Oxidized glutathione + Hydrogen sulfide + Sulfite  (cytoplasm)
   Genes: WP_004382860.1